GDP-mannose metabolism

Organism: Fragaria vesca
Source: Plant Reactome R-FVE-1119628

Inferred computationally, by protein orthology, from the curated rice pathway; names of forms and residue numbers follow that pathway's proteins.

Part of: Carbohydrate metabolism

Steps in order:

Reaction 1: Conversion of F6P to M6P
Equation: Fru(6)P → Man6P
Takes place in: cytosol
Catalyst: Homologues of mannose-6-phosphate isomerase, mannose-6-phosphate isomerase activity (EC 5.3.1.8)
Where:
  Fru(6)P = beta-D-fructofuranose 6-phosphate(2-)
  Man6P = D-mannopyranose 6-phosphate(2-)
  Homologues of mannose-6-phosphate isomerase = any of mrna10529.1-v1.0-hybrid, mrna17269.1-v1.0-hybrid
Follows, from another pathway: Conversion of G6P to F6P (in Ascorbate biosynthesis)
Leads to: step 2

Reaction 2: Conversion of M6P to M1P
Equation: Man6P → alpha-D-mannose 1-phosphate
Takes place in: cytosol
Catalyst: mrna19090.1-v1.0-hybrid, phosphomannomutase activity (EC 5.4.2.8)
Leads on, in another pathway, to: Conversion of M1P to GDP-mannose (in Ascorbate biosynthesis)

Members (3): mrna10529.1-v1.0-hybrid, mrna17269.1-v1.0-hybrid, mrna19090.1-v1.0-hybrid